UDP-N-acetyl-alpha-D-glucosamine biosynthesis in Burkholderia seminalis

Class: Nucleotide-sugar biosynthesis. Proteins placed by automatic annotation (unreviewed entries).

Sub-pathway: UDP-N-acetyl-alpha-D-glucosamine from N-acetyl-alpha-D-glucosamine 1-phosphate
Step 1 of 1: UDP-N-acetylglucosamine diphosphorylase (EC 2.7.7.23); glucosamine-1-phosphate N-acetyltransferase (EC 2.3.1.157). Genes: glmU (DT99_015590, A0A8A8D185)
  N-acetyl-alpha-D-glucosamine 1-phosphate + UTP + H(+) = UDP-N-acetyl-alpha-D-glucosamine + diphosphate [RHEA:13509]
  alpha-D-glucosamine 1-phosphate + acetyl-CoA = N-acetyl-alpha-D-glucosamine 1-phosphate + CoA + H(+) [RHEA:13725]
